Cell cycle organisation > mitosis and meiosis > metaphase to anaphase transition > Anaphase-Promoting Complex/Cyclosome (APC/C)-dependent ubiquitination > APC/C E3 ubiquitin protein ligase complex > platform subcomplex
Physcomitrium patens, MapMan bin assignment (PLAZA 5.0)

Identifier: 13.3.3.1.1.1
Parent bin: Cell cycle organisation > mitosis and meiosis > metaphase to anaphase transition > Anaphase-Promoting Complex/Cyclosome (APC/C)-dependent ubiquitination > APC/C E3 ubiquitin protein ligase complex
Child terms with annotated genes: Cell cycle organisation > mitosis and meiosis > metaphase to anaphase transition > Anaphase-Promoting Complex/Cyclosome (APC/C)-dependent ubiquitination > APC/C E3 ubiquitin protein ligase complex > platform subcomplex > component APC1 (1); Cell cycle organisation > mitosis and meiosis > metaphase to anaphase transition > Anaphase-Promoting Complex/Cyclosome (APC/C)-dependent ubiquitination > APC/C E3 ubiquitin protein ligase complex > platform subcomplex > component APC4 (1); Cell cycle organisation > mitosis and meiosis > metaphase to anaphase transition > Anaphase-Promoting Complex/Cyclosome (APC/C)-dependent ubiquitination > APC/C E3 ubiquitin protein ligase complex > platform subcomplex > component APC5 (1)

Cell cycle organisation > mitosis and meiosis > metaphase to anaphase transition > Anaphase-Promoting Complex/Cyclosome (APC/C)-dependent ubiquitination > APC/C E3 ubiquitin protein ligase complex > platform subcomplex > component APC1 (1):
LOC112288650

Cell cycle organisation > mitosis and meiosis > metaphase to anaphase transition > Anaphase-Promoting Complex/Cyclosome (APC/C)-dependent ubiquitination > APC/C E3 ubiquitin protein ligase complex > platform subcomplex > component APC4 (1):
- LOC112272877 (anaphase-promoting complex subunit 4)

Cell cycle organisation > mitosis and meiosis > metaphase to anaphase transition > Anaphase-Promoting Complex/Cyclosome (APC/C)-dependent ubiquitination > APC/C E3 ubiquitin protein ligase complex > platform subcomplex > component APC5 (1):
- LOC112280694 (anaphase-promoting complex subunit 5)
